Organism: Lolium perenne
Source: MapMan bin assignment (PLAZA 5.0)

Molybdopterin sulfurase (1):
V3.Lp_chr4_0G19296

MapMan bin: Coenzyme metabolism > molybdenum cofactor biosynthesis > modification
Identifier: 7.1.4
Parent bin: Coenzyme metabolism > molybdenum cofactor biosynthesis
Child terms with annotated genes: Coenzyme metabolism > molybdenum cofactor biosynthesis > modification > molybdopterin sulfurase (ABA3) (1)
